L-isoleucine biosynthesis in Thioclava pacifica DSM 10166

Class: Amino-acid biosynthesis. Proteins placed by automatic annotation (unreviewed entries).

Sub-pathway: 2-oxobutanoate from L-threonine
Step 1 of 1: threonine ammonia-lyase (EC 4.3.1.19). Genes: ilvA (TP2_06140, A0A074JA75)
  L-threonine = 2-oxobutanoate + NH4(+) [RHEA:22108]

Sub-pathway: 2-oxobutanoate from pyruvate
Step 1 of 3: (R)-citramalate synthase (EC 2.3.3.21). Genes: TP2_09725 (A0A074JQV6)
  pyruvate + acetyl-CoA + H2O = (3R)-citramalate + CoA + H(+) [RHEA:19045]

Sub-pathway: L-isoleucine from 2-oxobutanoate
Step 1 of 4: acetolactate synthase (EC 2.2.1.6). Genes: TP2_12085 (A0A074J552), TP2_12090 (A0A074J708)
  2 pyruvate + H(+) = (2S)-2-acetolactate + CO2 [RHEA:25249]
Step 2 of 4: ketol-acid reductoisomerase (NADP(+)) (EC 1.1.1.86); ketol-acid reductoisomerase [NAD(P)(+)] (EC 1.1.1.383). Genes: ilvC (TP2_12430, A0A074J3W7)
  (2R)-2,3-dihydroxy-3-methylbutanoate + NADP(+) = (2S)-2-acetolactate + NADPH + H(+) [RHEA:22068]
  (2R,3R)-2,3-dihydroxy-3-methylpentanoate + NADP(+) = (S)-2-ethyl-2-hydroxy-3-oxobutanoate + NADPH + H(+) [RHEA:13493]
Step 3 of 4: dihydroxy-acid dehydratase (EC 4.2.1.9). Genes: ilvD (TP2_07600, A0A074J5P8)
  (2R,3R)-2,3-dihydroxy-3-methylpentanoate = (S)-3-methyl-2-oxopentanoate + H2O [RHEA:27694]
  (2R)-2,3-dihydroxy-3-methylbutanoate = 3-methyl-2-oxobutanoate + H2O [RHEA:24809]
Step 4 of 4: branched-chain-amino-acid transaminase (EC 2.6.1.42). Genes: ilvE (TP2_00460, A0A074JHQ1)
  L-valine + 2-oxoglutarate = 3-methyl-2-oxobutanoate + L-glutamate [RHEA:24813]
  L-leucine + 2-oxoglutarate = 4-methyl-2-oxopentanoate + L-glutamate [RHEA:18321]
  L-isoleucine + 2-oxoglutarate = (S)-3-methyl-2-oxopentanoate + L-glutamate [RHEA:24801]
